# Protein homeostasis > autophagy > phagophore expansion

Organism: Eucalyptus grandis
Source: MapMan bin assignment (PLAZA 5.0)

Protein homeostasis > autophagy > phagophore expansion > ATG8-binding cargo receptor activities (9):
LOC104426227 LOC104441219 Eucgr.L01514 LOC104448521 LOC104443768 LOC104442114 LOC104442065 LOC104432981 LOC104443431

Protein homeostasis > autophagy > phagophore expansion > ATG8/12-activating E1 protein (ATG7) (2):
- LOC104427568 (ubiquitin-like modifier-activating enzyme atg7)
- Eucgr.B01507

Protein homeostasis > autophagy > phagophore expansion > ATG12-ATG5-ATG16 conjugation system (4):
LOC104425912, LOC104450013, LOC104417315, LOC104422203

Protein homeostasis > autophagy > phagophore expansion > ATG8-phosphatidylethanolamine conjugation system (12):
- Eucgr.L02487
- LOC104415287 (autophagy-related protein 8h)
- LOC104424355 (autophagy-related protein 3)
- LOC104424637 (autophagy-related protein 8i)
- LOC104424758 (autophagy-related protein 8A)
- LOC104426486 (cysteine protease ATG4)
- LOC104441406 (autophagy-related protein 8C)
- LOC104441898 (autophagy-related protein 8f)
- LOC104444408 (autophagy-related protein 8f)
- LOC104445703 (autophagy-related protein 8B)
- LOC104446319 (autophagy-related protein 8f)
- LOC104450246 (autophagy-related protein 8C-like)

Protein homeostasis > autophagy > phagophore expansion > membrane shuttling (10):
LOC104418744, LOC104420966, LOC104426737, LOC104427833, LOC104432360, LOC104435111, LOC104435113, LOC104450205, LOC104454422, LOC104457071

Identifier: 19.3.3
Parent bin: Protein homeostasis > autophagy
Child terms with annotated genes: Protein homeostasis > autophagy > phagophore expansion > ATG8-binding cargo receptor activities (9); Protein homeostasis > autophagy > phagophore expansion > ATG8/12-activating E1 protein (ATG7) (2); Protein homeostasis > autophagy > phagophore expansion > ATG12-ATG5-ATG16 conjugation system (4); Protein homeostasis > autophagy > phagophore expansion > ATG8-phosphatidylethanolamine conjugation system (12); Protein homeostasis > autophagy > phagophore expansion > membrane shuttling (10)
